A KEGG organism pathway
Organism: Phytohabitans flavus (Prokaryotes > Bacteria > Actinomycetota > Phytohabitans)
Projected from a reference pathway through KEGG orthologs, so not all of it need apply to this organism.

Reaction sequence 1 (genes listed for only part of it)
(1) Sulfate <=> Adenylyl sulfate. ATP + Sulfate <=> Diphosphate + Adenylyl sulfate (R00529, EC 2.7.7.4). Catalysed by sulfate adenylyltransferase subunit 1: Pflav_064410; sulfate adenylyltransferase subunit 2: Pflav_064420; sulfate adenylyltransferase: Pflav_079310, Pflav_079320.
(2) Adenylyl sulfate => 3'-Phosphoadenylyl sulfate. Reaction R00509. No gene is listed for this step.
(3) 3'-Phosphoadenylyl sulfate => Sulfite. Thioredoxin + 3'-Phosphoadenylyl sulfate <=> Thioredoxin disulfide + Sulfite + Adenosine 3',5'-bisphosphate (R02021, EC 1.8.4.8). Catalysed by phosphoadenosine phosphosulfate reductase: cysH_1 (Pflav_005070), cysH_2 (Pflav_080700).
(4) Sulfite <=> Hydrogen sulfide. Hydrogen sulfide + 3 NADP+ + 3 H2O <=> Sulfite + 3 NADPH + 3 H+ (R00858, EC 1.8.1.2). Catalysed by sulfite reductase (NADPH) flavoprotein alpha-component: Pflav_028780. Alternatively: Hydrogen sulfide + 6 Oxidized ferredoxin + 3 H2O <=> Sulfite + 6 Reduced ferredoxin + 6 H+ (R00859, EC 1.8.7.1). Catalysed by sulfite reductase (ferredoxin): nirA_1 (Pflav_005060), nirA_2 (Pflav_080690).

Further reactions
O-Acetyl-L-serine + Hydrogen sulfide => L-Cysteine. O-Acetyl-L-serine + Hydrogen sulfide <=> L-Cysteine + Acetate (R00897, EC 2.5.1.47). Catalysed by cysteine synthase: Pflav_073950.
Thiosulfate => Tetrathionate. 2 Thiosulfate + Decylubiquinone <=> Tetrathionate + Decylubiquinol (R07177, EC 1.8.5.2). Catalysed by thiosulfate dehydrogenase (quinone) large subunit: Pflav_022960.
3'-Phosphoadenylyl sulfate => Adenylyl sulfate. 3'-Phosphoadenylyl sulfate + H2O <=> Adenylyl sulfate + Orthophosphate (R00508, EC 3.1.3.7). Catalysed by bifunctional oligoribonuclease and PAP phosphatase NrnA: Pflav_087200.
O-Succinyl-L-homoserine + Hydrogen sulfide => Succinate + L-Homocysteine. O-Succinyl-L-homoserine + Hydrogen sulfide <=> L-Homocysteine + Succinate (R01288, EC 2.5.1.48). Catalysed by cystathionine gamma-synthase: Pflav_062430.
Methanethiol => Dimethyl sulfide. S-Adenosyl-L-methionine + Methanethiol <=> S-Adenosyl-L-homocysteine + Dimethyl sulfide (R11546, EC 2.1.1.334). Catalysed by methanethiol S-methyltransferase: Pflav_015670.
Thiosulfate => Sulfite. Thiosulfate + Cyanide ion <=> Sulfite + Thiocyanate (R01931, EC 2.8.1.1). Catalysed by thiosulfate/3-mercaptopyruvate sulfurtransferase: Pflav_066120, sseA (Pflav_088380).
L-Homoserine => O-Succinyl-L-homoserine. Succinyl-CoA + L-Homoserine <=> CoA + O-Succinyl-L-homoserine (R01777, EC 2.3.1.46). Catalysed by homoserine O-acetyltransferase/O-succinyltransferase: metX (Pflav_044340).
Alkanesulfonate => Sulfite. Alkanesulfonate + Reduced FMN + Oxygen <=> Aldehyde + FMN + Sulfite + H2O (R07210, EC 1.14.14.5). Catalysed by FMN reductase: Pflav_002800, Pflav_032520; alkanesulfonate monooxygenase: ssuD_2 (Pflav_032530).
Methanesulfonic acid => Sulfite. Methanesulfonic acid + Reduced FMN + Oxygen <=> FMN + Sulfite + H2O + Formaldehyde (R10206, EC 1.14.14.34, 1.14.14.5). Catalysed by FMN reductase: Pflav_002800, Pflav_032520; alkanesulfonate monooxygenase: ssuD_2.

Other genes on the map
Pflav_040360: sulfate ABC transporter substrate-binding protein [K23163]
cysT (Pflav_040370): sulfate ABC transporter permease subunit CysT [K02046]
cysW (Pflav_040380): sulfate ABC transporter permease subunit CysW [K02047]
cysA_1 (Pflav_040390): sulfate/thiosulfate import ATP-binding protein CysA [K02045; EC 7.3.2.3]

Name of this pathway: Sulfur metabolism - Phytohabitans flavus
KEGG pathway pfla00920
Class: Metabolism > Energy metabolism

Sulfur is an essential element for life and the metabolism of organic sulfur compounds plays an important role in the global sulfur cycle. Sulfur occurs in various oxidation states ranging from +6 in sulfate to -2 in sulfide (H2S). Sulfate reduction can occur in both an energy consuming assimilatory pathway and an energy producing dissimilatory pathway. The assimilatory pathway, which is found in a wide range of organisms, produces reduced sulfur compounds for the biosynthesis of S-containing amino acids and does not lead to direct excretion of sulfide. In the dissimilatory pathway, which is restricted to obligatory anaerobic bacterial and archaeal lineages, sulfate (or sulfur) is the terminal electron acceptor of the respiratory chain producing large quantities of inorganic sulfide. Both pathways start from the activation of sulfate by reaction with ATP to form adenylyl sulfate (APS). In the assimilatory pathway APS is converted to 3'-phosphoadenylyl sulfate (PAPS) and then reduced to sulfite, and sulfite is further reduced to sulfide by the assimilatory sulfite reductase. In the dissimilatory pathway APS is directly reduced to sulfite, and sulfite is further reduced to sulfide by the dissimilatory sulfite reductase. The capacity for oxidation of sulfur is quite widespread among bacteria and archaea, comprising phototrophs and chemolithoautotrophs. The SOX (sulfur-oxidation) system is a well-known sulfur oxidation pathway and is found in both photosynthetic and non-photosynthetic sulfur-oxidizing bacteria. Green sulfur bacteria and purple sulfur bacteria carry out anoxygenic photosynthesis with reduced sulfur compounds such as sulfide and elemental sulfur, as well as thiosulfate (in some species with the SOX system), as the electron donor for photoautotrophic growth. In some chemolithoautotrophic sulfur oxidizers (such as Thiobacillus denitrificans), it has been suggested that dissimilatory sulfur reduction enzymes operate in the reverse direction, forming a sulfur oxidation pathway from sulfite to APS and then to sulfate.
